Cell wall > hemicellulose > heteromannan > modification and degradation > endo-beta-1,4-mannanase
Arabidopsis thaliana, MapMan bin assignment (Mercator4 X4, Ensembl Plants 39)

Identifier: 21.2.3.2.1
Parent bin: Cell wall > hemicellulose > heteromannan > modification and degradation

Genes assigned to this bin (6):
AT3G10890 AT3G10900 AT3G30540 MAN1 MAN2 MAN5
